Organism: Jiangella anatolica. Proteins placed by automatic annotation (unreviewed entries).

Sub-pathway: alpha-ribazole from 5,6-dimethylbenzimidazole
Step 1 of 2: nicotinate-nucleotide--dimethylbenzimidazole phosphoribosyltransferase (EC 2.4.2.21). Genes: cobT (C1I92_23555, A0A2W2C5E5)
  5,6-dimethylbenzimidazole + nicotinate beta-D-ribonucleotide = alpha-ribazole 5'-phosphate + nicotinate + H(+) [RHEA:11196]

Pathway: alpha-ribazole biosynthesis (nucleoside biosynthesis) in Jiangella anatolica.
